Pathway: Protein export - Arcobacter suis
KEGG pathway asui03060
Organism: Arcobacter suis (Prokaryotes > Bacteria > Campylobacterota > Arcobacter)
Projected from a reference pathway through KEGG orthologs, so not all of it need apply to this organism.
Class: Genetic Information Processing > Folding, sorting and degradation

The protein export is the active transport of proteins from the cytoplasm to the exterior of the cell, or to the periplasmic compartment in Gram-negative bacteria. The sec dependent pathway is the general protein export system that transports newly synthesized proteins into or across the cell membrane. The translocation channel is formed from a conserved trimeric membrane protein complex, called the Sec61/SecY complex. The twin-arginine translocation (Tat) pathway is another protein transport system that transports folded proteins in bacteria, archaea, and chloroplasts. Many Tat systems comprise three functionally different membrane proteins, TatA, TatB, and TatC, but TatA and TatE seem to have overlapping functions, with TatA having by far the more important role.

Genes:
* secY (ASUIS_0919): preprotein translocase SecYEG, SecY subunit [K03076]
* secE (ASUIS_2235): preprotein translocase SecYEG, SecE subunit [K03073]
* secG (ASUIS_2552): preprotein translocase SecYEG, SecG subunit [K03075]
* secD (ASUIS_0473): protein-export membrane protein SecD [K03072]
* secF (ASUIS_0474): protein-export membrane protein SecF [K03074]
* yajC (ASUIS_0472): preprotein translocase subunit YajC [K03210]
* oxaA (ASUIS_1857): membrane protein insertase, YidC/Oxa1 family [K03217]
* secA (ASUIS_1238): preprotein translocase, SecA subunit [K03070; EC 7.4.2.8]
* ffh (ASUIS_2189): signal recognition particle protein [K03106; EC 3.6.5.4]
* ftsY (ASUIS_1681): cell division protein FtsY [K03110]
* ASUIS_2385: twin arginine translocation system, TatA/E family protein [K03116]
* tatB (ASUIS_1357): twin arginine translocation system, TatB protein [K03117]
* tatC (ASUIS_1358): twin arginine translocation system, TatC protein [K03118]
* lepB (ASUIS_0734): leader peptidase (signal peptidase I) [K03100; EC 3.4.21.89]
* lspA (ASUIS_0200): prolipoprotein signal peptidase II [K03101; EC 3.4.23.36]
